Nitrogen metabolism in Hyaloperonospora arabidopsidis Emoy2

Class: Energy metabolism. Proteins placed by automatic annotation (unreviewed entries).

Other members. Genes: HpaG812981 (M4C1N1)
